glycolate and glyoxylate degradation II

Organism: Citrullus lanatus subsp. vulgaris cv. Charleston Gray
Source: WatermelonCyc enzyme list, placed on PMN pathways by enzyme name (computationally predicted pathway/genome database)

Steps:
1. an oxidized electron carrier + glycolate => a reduced two electron carrier + glyoxylate (EC 1.1.99.14; GLYCOLATEDEHYDRO-RXN)
   enzyme: glycolate dehydrogenase, encoded by CLCG10G017910
2. acetyl-CoA + H2O + glyoxylate => H+ + (S)-malate + coenzyme A (EC 2.3.3.9; MALSYN-RXN)
   enzyme: malate synthase A, encoded by CLCG03G003600

Genes (2): CLCG10G017910, CLCG03G003600

Identifier: GLYOXDEG-PWY
Synonyms: glyoxylate degradation
Pathway class: Glycolate Degradation
Evidence in the reference record: experimental

Summary (from the reference record of this pathway):
General background: Glycolate as an intermediate of the photorespiration pathway as well as glyoxylate an compound involved in the glyoxylate cycle are compounds that can branch off from those pathways. Both compounds are recycled as carbon and energy source in the glycolate and glyoxylate degradation (this pathway) which channels the metabolism towards the TCA cycle II (plants and fungi), the central component of carbohydrate metabolism. About the pathway: The two reactions of this pathway are embedded in other pathways as well (see photorespiration, glyoxylate cycle). The first step is catalyzed by glycolate dehydrogenase, the enzyme that oxidizes glycolate and forms glyoxylate. It has not been ruled out that the enzyme might be involved in other catalytic activities in vivo as well [PMID 14966218]. The second step is carried out by malate synthase, one of the key enzymes in the glyoxylate cycle. The enzyme has been identified in Arabidopsis and shown to be partially dispensable for lipid utilization and gluconeogenesis in Arabidopsis seedlings [PMID 15272001]. Usually the enzyme participates in storage lipid mobilization in germinating seeds and seedlings of higher plants by catalyzing the condensation of glyoxylate and acetyl coenzyme A to form malate [PMID 2914930].
